Organism: Gimesia benthica. Proteins placed by automatic annotation (unreviewed entries).

Member: tRNA (guanine(46)-N(7))-methyltransferase (EC 2.1.1.33). Genes: trmB (F1728_12135, A0A6I6AJM3)
  guanosine(46) in tRNA + S-adenosyl-L-methionine = N(7)-methylguanosine(46) in tRNA + S-adenosyl-L-homocysteine [RHEA:42708]

Pathway: N(7)-methylguanine-tRNA biosynthesis (trna modification) in Gimesia benthica.
